Urea degradation in Aspergillus arachidicola

Class: Nitrogen metabolism. Proteins placed by automatic annotation (unreviewed entries).

Sub-pathway: CO(2) and NH(3) from urea (urease route)
Step 1 of 1: urease (EC 3.5.1.5). Genes: AARAC_006897 (A0A2G7FLR2)
  urea + 2 H2O + H(+) = hydrogencarbonate + 2 NH4(+) [RHEA:20557]
